Cell cycle organisation > organelle division > plastid division > FtsZ ring placement > assembly factor (ARC3)
Zea mays, MapMan bin assignment (PLAZA 5.0)

Identifier: 13.6.1.2.4
Parent bin: Cell cycle organisation > organelle division > plastid division > FtsZ ring placement

Genes assigned to this bin (1):
- LOC103643007 (protein ACCUMULATION AND REPLICATION OF CHLOROPLASTS 3)
